Organism: Oryza sativa ssp. indica
Source: MapMan bin assignment (PLAZA 5.0)

Subgroup 1 (11):
OsR498G0714308600.01, OsR498G0510971900.01, OsR498G1019146000.01, OsR498G0203392500.01, OsR498G0204608800.01, OsR498G0917899200.01, OsR498G0409063900.01, OsR498G0101748500.01, OsR498G0102039300.01, OsR498G0102335200.01, OsR498G0511333400.01

Subgroup 2 (1):
OsR498G0305870500.01

Subgroup 3 (2):
OsR498G0306745400.01, OsR498G0713482700.01

MapMan bin: Multi-process regulation > Rop-GTPase regulatory system > RopGEF guanine nucleotide exchange factor activities
Identifier: 27.4.3
Parent bin: Multi-process regulation > Rop-GTPase regulatory system
Child terms with annotated genes: Multi-process regulation > Rop-GTPase regulatory system > RopGEF guanine nucleotide exchange factor activities > exchange factor (PRONE) (11); Multi-process regulation > Rop-GTPase regulatory system > RopGEF guanine nucleotide exchange factor activities > exchange factor (DHR2) (1); Multi-process regulation > Rop-GTPase regulatory system > RopGEF guanine nucleotide exchange factor activities > exchange factor (SWAP70) (2)
